Organism: Nostocoides australiense Ben110. Proteins placed by automatic annotation (unreviewed entries).

Sub-pathway: isopentenyl diphosphate from 1-deoxy-D-xylulose 5-phosphate
Step 1 of 6: 1-deoxy-D-xylulose-5-phosphate reductoisomerase (EC 1.1.1.267). Genes: BN11_1090001 (W6JTM4)
  2-C-methyl-D-erythritol 4-phosphate + NADP(+) = 1-deoxy-D-xylulose 5-phosphate + NADPH + H(+) [RHEA:13717]
Step 2 of 6: 2-C-methyl-D-erythritol 4-phosphate cytidylyltransferase (EC 2.7.7.60). Genes: ispD (BN11_3350008, W6K3T7)
  2-C-methyl-D-erythritol 4-phosphate + CTP + H(+) = 4-CDP-2-C-methyl-D-erythritol + diphosphate [RHEA:13429]
Step 5 of 6: (E)-4-hydroxy-3-methylbut-2-enyl-diphosphate synthase (flavodoxin) (EC 1.17.7.3). Genes: ispG (BN11_1090010, W6K0D7)
  (2E)-4-hydroxy-3-methylbut-2-enyl diphosphate + oxidized [flavodoxin] + H2O + 2 H(+) = 2-C-methyl-D-erythritol 2,4-cyclic diphosphate + reduced [flavodoxin] [RHEA:43604]
Step 6 of 6: 4-hydroxy-3-methylbut-2-enyl diphosphate reductase (EC 1.17.7.4). Genes: ispH (BN11_2550009, W6K3I2)
  dimethylallyl diphosphate + 2 oxidized [2Fe-2S]-[ferredoxin] + H2O = (2E)-4-hydroxy-3-methylbut-2-enyl diphosphate + 2 reduced [2Fe-2S]-[ferredoxin] + 2 H(+) [RHEA:24825]
  isopentenyl diphosphate + 2 oxidized [2Fe-2S]-[ferredoxin] + H2O = (2E)-4-hydroxy-3-methylbut-2-enyl diphosphate + 2 reduced [2Fe-2S]-[ferredoxin] + 2 H(+) [RHEA:24488]

Pathway: isopentenyl diphosphate biosynthesis via DXP pathway (isoprenoid biosynthesis) in Nostocoides australiense Ben110.
